A KEGG organism pathway
Organism: Sphingomonas suaedae (Prokaryotes > Bacteria > Alphaproteobacteria > Sphingomonas)
Derived from the reference map by orthology, which does not show that the pathway is active here.

Genes
mfd (FPZ54_08150): transcription-repair coupling factor [K03723; EC 5.6.2.4]
uvrA (FPZ54_06480): excinuclease ABC subunit UvrA [K03701]
uvrB (FPZ54_06405): excinuclease ABC subunit UvrB [K03702]
uvrC (FPZ54_10240): excinuclease ABC subunit UvrC [K03703]
FPZ54_03025: ATP-dependent helicase [K03657; EC 5.6.2.4]
FPZ54_05285: AAA family ATPase [K03657; EC 5.6.2.4]
polA (FPZ54_14430): DNA polymerase I [K02335; EC 2.7.7.7]
ligA (FPZ54_06430): NAD-dependent DNA ligase LigA [K01972; EC 6.5.1.2]

The pathway described above: Nucleotide excision repair - Sphingomonas suaedae
KEGG pathway ssua03420
Class: Genetic Information Processing > Replication and repair
